Caprolactam degradation - Rhizobium rhizogenes K84
KEGG pathway ara00930
Organism: Rhizobium rhizogenes K84 (Prokaryotes > Bacteria > Alphaproteobacteria > Rhizobium)
Derived from the reference map by orthology, which does not show that the pathway is active here.
Class: Metabolism > Xenobiotics biodegradation and metabolism

Reactions
- epsilon-Caprolactone => 6-Hydroxyhexanoic acid. epsilon-Caprolactone + H2O <=> 6-Hydroxyhexanoic acid (R03751, EC 3.1.1.17). Catalysed by gluconolactonase: Arad_0839, Arad_12347, Arad_8419, Arad_9676.
- 5-Carboxy-2-pentenoyl-CoA => (3S)-3-Hydroxyadipyl-CoA. 5-Carboxy-2-pentenoyl-CoA + H2O <=> (3S)-3-Hydroxyadipyl-CoA (R06942, EC 4.2.1.17). Catalysed by enoyl-CoA hydratase: fadB1 (Arad_0598); 3-hydroxyacyl-CoA dehydrogenase / enoyl-CoA hydratase / 3-hydroxybutyryl-CoA epimerase: fadB2 (Arad_0816).
- (3S)-3-Hydroxyadipyl-CoA => 3-Oxoadipyl-CoA. (3S)-3-Hydroxyadipyl-CoA + NAD+ <=> 3-Oxoadipyl-CoA + NADH + H+ (R06941, EC 1.1.1.35). Catalysed by 3-hydroxyacyl-CoA dehydrogenase / enoyl-CoA hydratase / 3-hydroxybutyryl-CoA epimerase: fadB2.
- Cyclohexyl isocyanide => N-Cyclohexylformamide. N-Cyclohexylformamide <=> Cyclohexyl isocyanide + H2O (R05771, EC 4.2.1.103). Catalysed by cyclohexyl-isocyanide hydratase: Arad_8694.
